Disease: autosomal recessive nonsyndromic deafness 57
Species: Mus musculus
Database: Rat Genome Database disease ontology annotations
Description: An autosomal recessive nonsyndromic deafness characterized by symmetric bilateral moderate to severe hearing loss that has material basis in homozygous or compound heterozygous mutation in the PDZD7 gene on chromosome 10q24.31.
Identifier: DOID:0111635
Synonyms: autosomal recessive deafness-57; DFNB57; HEARING LOSS, AUTOSOMAL RECESSIVE 57
Parent terms: is a autosomal recessive nonsyndromic deafness
Evidence codes: ISO sequence orthology

Genes annotated directly (1):
- Pdzd7 (PDZ domain containing 7): ISO from OMIM; ISO from ClinVar PMID:20440071
